UDP-alpha-D-glucuronate biosynthesis in Shigella boydii CDC 3083-94

Class: Nucleotide-sugar biosynthesis. Proteins placed by automatic annotation (unreviewed entries).

Sub-pathway: UDP-alpha-D-glucuronate from UDP-alpha-D-glucose
Step 1 of 1: UDP-glucose 6-dehydrogenase (EC 1.1.1.22). Genes: SbBS512_E1203 (B2TYF1)
  UDP-alpha-D-glucose + 2 NAD(+) + H2O = UDP-alpha-D-glucuronate + 2 NADH + 3 H(+) [RHEA:23596]
